# Phosphatidylinositol signaling system - Malassezia sympodialis
KEGG pathway msym04070
Organism: Malassezia sympodialis (Eukaryotes > Fungi > Basidiomycetes > Malasseziomycetes)
Derived from the reference map by orthology, which does not show that the pathway is active here.
Class: Environmental Information Processing > Signal transduction

Reactions:
1D-myo-Inositol 3-phosphate => myo-Inositol. 1D-myo-Inositol 3-phosphate + H2O <=> myo-Inositol + Orthophosphate (R01187, EC 3.1.3.25). Catalysed by myo-inositol-1(or 4)-monophosphatase: MSY001_0662.
Inositol 1-phosphate => myo-Inositol. Inositol 1-phosphate + H2O <=> myo-Inositol + Orthophosphate (R01185, EC 3.1.3.25). Catalysed by myo-inositol-1(or 4)-monophosphatase: MSY001_0662.
Phosphatidate => CDP-diacylglycerol. CTP + Phosphatidate <=> Diphosphate + CDP-diacylglycerol (R01799, EC 2.7.7.41). Catalysed by phosphatidate cytidylyltransferase: MSY001_0577.
1-Phosphatidyl-D-myo-inositol => 1-Phosphatidyl-1D-myo-inositol 4-phosphate. ATP + 1-Phosphatidyl-D-myo-inositol <=> ADP + 1-Phosphatidyl-1D-myo-inositol 4-phosphate (R03361, EC 2.7.1.67). Catalysed by phosphatidylinositol 4-kinase A: MSY001_1862; phosphatidylinositol 4-kinase type 2: MSY001_2550.
1-Phosphatidyl-1D-myo-inositol 4-phosphate => 1-Phosphatidyl-D-myo-inositol 4,5-bisphosphate. ATP + 1-Phosphatidyl-1D-myo-inositol 4-phosphate <=> ADP + 1-Phosphatidyl-D-myo-inositol 4,5-bisphosphate (R03469, EC 2.7.1.68). Catalysed by 1-phosphatidylinositol-4-phosphate 5-kinase: MSY001_0520.
myo-Inositol 4-phosphate => myo-Inositol. myo-Inositol 4-phosphate + H2O <=> myo-Inositol + Orthophosphate (R01186, EC 3.1.3.25). Catalysed by myo-inositol-1(or 4)-monophosphatase: MSY001_0662.
Phytic acid => 1-Diphosinositol pentakisphosphate. ATP + Phytic acid <=> ADP + 1-Diphosinositol pentakisphosphate (R05799, EC 2.7.4.24). Catalysed by inositol-hexakisphosphate/diphosphoinositol-pentakisphosphate 1-kinase: MSY001_0449.
1-Diphosinositol pentakisphosphate => 1D-myo-Inositol 1,5-bis(diphosphate) 2,3,4,6-tetrakisphosphate. ATP + 1-Diphosinositol pentakisphosphate <=> ADP + 1D-myo-Inositol 1,5-bis(diphosphate) 2,3,4,6-tetrakisphosphate (R10548, EC 2.7.4.21). Catalysed by inositol-hexakisphosphate 5-kinase: MSY001_1549.
Phytic acid => 5-PP-InsP5. ATP + Phytic acid <=> ADP + 5-PP-InsP5 (R09087, EC 2.7.4.21). Catalysed by inositol-hexakisphosphate 5-kinase: MSY001_1549.
5-PP-InsP5 => 1D-myo-Inositol 1,5-bis(diphosphate) 2,3,4,6-tetrakisphosphate. ATP + 5-PP-InsP5 <=> ADP + 1D-myo-Inositol 1,5-bis(diphosphate) 2,3,4,6-tetrakisphosphate (R08964, EC 2.7.4.24). Catalysed by inositol-hexakisphosphate/diphosphoinositol-pentakisphosphate 1-kinase: MSY001_0449.
1-Phosphatidyl-D-myo-inositol 4,5-bisphosphate => 1-Phosphatidyl-1D-myo-inositol 4-phosphate. 1-Phosphatidyl-D-myo-inositol 4,5-bisphosphate + H2O <=> 1-Phosphatidyl-1D-myo-inositol 4-phosphate + Orthophosphate (R04404, EC 3.1.3.36). Catalysed by synaptojanin: MSY001_1543.
1-Phosphatidyl-D-myo-inositol => 1-Phosphatidyl-1D-myo-inositol 3-phosphate. ATP + 1-Phosphatidyl-D-myo-inositol <=> ADP + 1-Phosphatidyl-1D-myo-inositol 3-phosphate (R03362, EC 2.7.1.137). Catalysed by phosphatidylinositol 3-kinase: MSY001_0715.
1-Phosphatidyl-1D-myo-inositol 3-phosphate => 1-Phosphatidyl-1D-myo-inositol 3,5-bisphosphate. ATP + 1-Phosphatidyl-1D-myo-inositol 3-phosphate <=> ADP + 1-Phosphatidyl-1D-myo-inositol 3,5-bisphosphate (R05802, EC 2.7.1.150). Catalysed by 1-phosphatidylinositol-3-phosphate 5-kinase: MSY001_1457.
1-Phosphatidyl-1D-myo-inositol 3,5-bisphosphate => 1-Phosphatidyl-1D-myo-inositol 5-phosphate. 1-Phosphatidyl-1D-myo-inositol 3,5-bisphosphate + H2O <=> 1-Phosphatidyl-1D-myo-inositol 5-phosphate + Orthophosphate (R10928, EC 3.1.3.95). Catalysed by myotubularin-related protein 6/7/8: MSY001_1953.
Phosphatidylinositol-3,4,5-trisphosphate => 1-Phosphatidyl-1D-myo-inositol 3,4-bisphosphate. Phosphatidylinositol-3,4,5-trisphosphate + H2O <=> 1-Phosphatidyl-1D-myo-inositol 3,4-bisphosphate + Orthophosphate (R09827, EC 3.1.3.36). Catalysed by synaptojanin: MSY001_1543.
1-Phosphatidyl-D-myo-inositol => 1-Phosphatidyl-1D-myo-inositol 5-phosphate. ATP + 1-Phosphatidyl-D-myo-inositol <=> ADP + 1-Phosphatidyl-1D-myo-inositol 5-phosphate (R10951, EC 2.7.1.150). Catalysed by 1-phosphatidylinositol-3-phosphate 5-kinase: MSY001_1457.

Other genes on the map:
MSY001_0221: uncharacterized protein [K02183]
MSY001_1193: uncharacterized protein [K02183]
